THOP1
Organism: Homo sapiens

Predicted complexes listed under this subunit:
1. PAPLN, THOP1 [hu.MAP3]
2. THOP1, XAGE2 [hu.MAP3]
3. THOP1, XAGE2, GMCL1 [hu.MAP3]
4. CCKBR, THOP1, XAGE2, GMCL1 [hu.MAP3]